External stimuli response > pathogen > pattern-triggered immunity (PTI) network > bacterial elicitor response > FLS2-BAK1 flagellin receptor complex > flagellin receptor protein kinase component (FLS2)
Gossypium hirsutum, MapMan bin assignment (PLAZA 5.0)

Identifier: 26.9.1.1.1.1
Parent bin: External stimuli response > pathogen > pattern-triggered immunity (PTI) network > bacterial elicitor response > FLS2-BAK1 flagellin receptor complex

Genes assigned to this bin (2):
- Gohir.A06G136500
- Gohir.D06G141700
